A KEGG organism pathway
Organism: Aquila chrysaetos chrysaetos (golden eagle) (Eukaryotes > Animals > Birds > Accipitriformes)
Derived from the reference map by orthology, which does not show that the pathway is active here.

Genes
- COL1A2 (115339332): collagen alpha-2(I) chain isoform X1 [K06236]
- COL1A1 (115344337): LOW QUALITY PROTEIN: collagen alpha-1(I) chain [K06236]
- COL3A1 (115342938): collagen alpha-1(III) chain [K19720]
- COL5A1 (115335006): collagen alpha-1(V) chain isoform X1 [K19721]
- COL27A1 (115335086): collagen alpha-1(XXVII) chain isoform X1 [K19721]
- 115335340: collagen alpha-1(I) chain-like isoform X1 [K19721]
- COL5A2 (115342958): collagen alpha-2(V) chain isoform X1 [K19721]
- COL5A3 (115348429): LOW QUALITY PROTEIN: collagen alpha-3(V) chain [K19721]
- COL24A1 (115349224): collagen alpha-1(XXIV) chain isoform X1 [K19721]
- COL11A1 (115349437): collagen alpha-1(XI) chain isoform X1 [K19721]
- COL9A1 (115338690): collagen alpha-1(IX) chain [K08131]
- COL9A3 (115339039): collagen alpha-3(IX) chain [K08131]
- COL9A2 (115352154): collagen alpha-2(IX) chain [K08131]
- DCN (115336104): decorin [K04660]
- VCAN (115337013): versican core protein isoform X1 [K06793]
- ELN (115346839): elastin isoform X1 [K14211]
- COL6A1 (115342793): collagen alpha-1(VI) chain [K06238]
- COL6A2 (115342795): collagen alpha-2(VI) chain isoform X1 [K06238]
- COL6A3 (115343010): collagen alpha-3(VI) chain isoform X1 [K06238]
- THBS1 (115336101): thrombospondin-1 [K16857]
- THBS4 (115337173): thrombospondin-4 isoform X1 [K04659]
- THBS3 (115346290): thrombospondin-3 isoform X1 [K04659]
- COMP (115349574): cartilage oligomeric matrix protein [K04659]
- THBS2 (115350361): thrombospondin-2 [K04659]
- FBN1 (115341559): fibrillin-1 isoform X1 [K06825]
- FBN2 (115337078): fibrillin-2 [K23342]
- FBN3 (115349262): LOW QUALITY PROTEIN: fibrillin-3 [K23342]
- COL4A6 (115333514): collagen alpha-6(IV) chain isoform X1 [K06237]
- COL4A5 (115333515): collagen alpha-5(IV) chain isoform X1 [K06237]
- COL4A2 (115334510): collagen alpha-2(IV) chain [K06237]
- COL4A1 (115334511): collagen alpha-1(IV) chain [K06237]
- COL4A3 (115347688): collagen alpha-3(IV) chain isoform X1 [K06237]
- COL4A4 (115347689): collagen alpha-4(IV) chain [K06237]
- FBLN2 (115333372): fibulin-2 isoform X1 [K17307]
- FBLN1 (115352585): fibulin-1 isoform X1 [K17307]
- HSPG2 (115343089): LOW QUALITY PROTEIN: basement membrane-specific heparan sulfate proteoglycan core protein [K06255]
- NID1 (115350196): nidogen-1 isoform X1 [K06826]
- NID2 (115351507): LOW QUALITY PROTEIN: nidogen-2 [K06826]
- FN1 (115342628): fibronectin isoform X1 [K05717]
- SDC1 (115351263): syndecan-1 [K06257]
- SDC2 (115340533): syndecan-2 [K16336]
- SDC3 (115351933): syndecan-3 [K16337]
- SDC4 (115339385): syndecan-4 isoform X1 [K16338]
- AGRN (115342933): agrin isoform X1 [K06254]
- 115340728: desmocollin-2-like isoform X1 [K07601]
- 115340610: desmoglein-2-like [K07597]
- PKP2 (115352712): plakophilin-2 [K12642]
- JUP (115344411): junction plakoglobin [K10056]
- DSP (115353040): desmoplakin isoform X1 [K10381]
- VIM (115338746): vimentin [K07606]
- DES (115343268): desmin [K07610]
- LAMA1 (115340241): laminin subunit alpha-1 isoform X1 [K05637]
- LAMA2 (115344599): laminin subunit alpha-2 isoform X1 [K05637]
- ITGA1 (115336652): integrin alpha-1 [K06480]
- ITGA2 (115336494): integrin alpha-2 isoform X2 [K06481]
- ITGA2B (115344825): LOW QUALITY PROTEIN: integrin alpha-IIb [K06476]
- ITGA3 (115344340): integrin alpha-3 [K06482]
- ITGA4 (115342518): integrin alpha-4 [K06483]
- ITGA6 (115342642): integrin alpha-6 isoform X1 [K06485]
- ITGA7 (115350858): integrin alpha-7 [K06583]
- ITGA8 (115339680): integrin alpha-8 isoform X1 [K06584]
- ITGA9 (115339665): integrin alpha-9 isoform X1 [K06585]
- ITGA10 (115345835): integrin alpha-10 isoform X1 [K06586]
- ITGA11 (115341970): integrin alpha-11 isoform X1 [K06587]
- ITGAV (115343263): integrin alpha-V isoform X1 [K06487]
- ITGB1 (115339345): integrin beta-1 isoform X1 [K05719]
- ITGB3 (115345001): integrin beta-3 [K06493]
- ITGB4 (115341344): integrin beta-4 isoform X1 [K06525]
- ITGB5 (115342811): LOW QUALITY PROTEIN: integrin beta-5 [K06588]
- ITGB6 (115343304): integrin beta-6 [K06589]
- ITGB7 (115351399): integrin beta-7 [K06590]
- ITGB8 (115338779): integrin beta-8 isoform X1 [K06591]
- TLN1 (115336764): talin-1 [K06271]
- TLN2 (115341116): talin-2 isoform X1 [K06271]
- VCL (115348369): vinculin isoform X1 [K05700]
- ACTN2 (115349978): alpha-actinin-2 isoform X3 [K21073]
- ACTB (115336033): actin, cytoplasmic 1 [K05692]
- ACTG1 (115340949): actin, cytoplasmic 2 [K05692]
- 115341775: actin, cytoplasmic type 5 [K05692]
- ACTG2 (115349951): actin, gamma-enteric smooth muscle [K12315]
- DAG1 (115333233): LOW QUALITY PROTEIN: dystroglycan [K06265]
- SGCA (115344359): alpha-sarcoglycan isoform X1 [K12565]
- SGCE (115338828): epsilon-sarcoglycan isoform X1 [K27061]
- SGCB (115344574): beta-sarcoglycan [K12566]
- SGCD (115334138): delta-sarcoglycan isoform X1 [K12563]
- SGCG (115353201): gamma-sarcoglycan isoform X1 [K12564]
- SGCZ (115345297): zeta-sarcoglycan isoform X1 [K27062]
- SSPN (115352689): sarcospan [K22194]
- DMD (115344041): dystrophin isoform X1 [K10366]
- SNTA1 (115339683): alpha-1-syntrophin isoform X1 [K24063]
- SNTB1 (115340278): beta-1-syntrophin [K24064]
- SNTB2 (115346521): beta-2-syntrophin [K24064]
- DTNA (115340141): dystrobrevin alpha isoform X1 [K26998]
- FLNC (115341642): LOW QUALITY PROTEIN: filamin-C [K27393]
- ATP1A1 (115343638): sodium/potassium-transporting ATPase subunit alpha-1 [K01539; EC 7.2.2.13]
- 115346177: LOW QUALITY PROTEIN: sodium/potassium-transporting ATPase subunit alpha-2-like [K01539; EC 7.2.2.13]
- ATP1B4 (115333665): protein ATP1B4 isoform X1 [K01540]
- ATP1B2 (115338261): sodium/potassium-transporting ATPase subunit beta-2 isoform X1 [K01540]
- ATP1B1 (115343619): sodium/potassium-transporting ATPase subunit beta-1 [K01540]
- ATP1B3 (115346978): sodium/potassium-transporting ATPase subunit beta-3 [K01540]
- ANK3 (115348442): ankyrin-3 isoform X1 [K09259]
- SPTAN1 (115335295): spectrin alpha chain, non-erythrocytic 1 isoform X9 [K06114]
- SPTBN5 (115336852): spectrin beta chain, non-erythrocytic 5 [K06115]
- 115337696: LOW QUALITY PROTEIN: spectrin beta chain, non-erythrocytic 4-like [K06115]
- SPTBN4 (115337697): LOW QUALITY PROTEIN: spectrin beta chain, non-erythrocytic 4 [K06115]
- SPTBN1 (115345105): spectrin beta chain, non-erythrocytic 1 isoform X1 [K06115]
- SPTBN2 (115338328): LOW QUALITY PROTEIN: spectrin beta chain, non-erythrocytic 2 [K23932]
- CSRP1 (115334872): cysteine and glycine-rich protein 1 [K09377]
- CSRP2 (115336327): cysteine and glycine-rich protein 2 [K09377]
- CSRP3 (115351809): LOW QUALITY PROTEIN: cysteine and glycine-rich protein 3 [K09377]
- MYH7B (115338846): myosin-7B isoform X1 [K24220]
- 115342244: myosin heavy chain, skeletal muscle, adult-like [K24220]
- 115342329: LOW QUALITY PROTEIN: myosin heavy chain, skeletal muscle, adult-like [K24220]
- 115342330: myosin heavy chain, skeletal muscle, adult-like [K24220]
- 115342332: myosin heavy chain, skeletal muscle, adult-like [K24220]
- 115342333: myosin-3-like isoform X1 [K24220]
- 115342339: myosin heavy chain, skeletal muscle, adult-like [K24220]
- 115342340: LOW QUALITY PROTEIN: myosin-13 [K24220]
- 115342341: myosin heavy chain, skeletal muscle, adult-like [K24220]
- 115342342: myosin-1B [K24220]
- MYH15 (115343734): myosin-15 [K24220]
- 115338125: LOW QUALITY PROTEIN: myosin-7-like [K17751]
- 115338137: LOW QUALITY PROTEIN: myosin-6-like [K17751]
- MYH11 (115335597): myosin-11 isoform X1 [K10352]
- MYH10 (115340939): myosin-10 isoform X1 [K10352]
- MYH9 (115352386): myosin-9 [K10352]
- MYL1 (115342990): myosin light chain 1/3, skeletal muscle isoform isoform X1 [K05738]
- MYL3 (115339877): myosin light chain 3 isoform X1 [K12749]
- MYL4 (115344383): myosin light chain 4 isoform X2 [K12750]
- MYL2 (115345956): myosin regulatory light chain 2, ventricular/cardiac muscle isoform [K10351]
- MYL7 (115349922): myosin regulatory light chain 2, atrial isoform isoform X1 [K12754]
- MYL9 (115339909): myosin regulatory light polypeptide 9 [K12755]
- MYBPC1 (115352722): myosin-binding protein C, slow-type isoform X1 [K12557]
- MYBPC3 (115338123): myosin-binding protein C, cardiac-type isoform X1 [K12568]
- MYBPH (115335180): myosin-binding protein H [K24494]
- ACTA1 (115349737): actin, alpha skeletal muscle [K10354]
- ACTC1 (115335583): actin, alpha cardiac muscle 1 [K12314]
- 115352224: actin, alpha skeletal muscle B-like [K12314]
- TNNC1 (115353882): troponin C, slow skeletal and cardiac muscles [K05865]
- TNNI1 (115334873): troponin I, slow skeletal muscle [K10371]
- TNNC2 (115339968): troponin C, skeletal muscle [K12042]
- TNNI2 (115351844): troponin I, fast skeletal muscle isoform X1 [K12043]
- TNNT3 (115351675): troponin T, fast skeletal muscle isoform X1 [K12046]
- TNNT2 (115335356): troponin T, cardiac muscle isoform X1 [K12045]
- TPM1 (115341202): tropomyosin alpha-1 chain isoform X1 [K10373]
- TPM2 (115337049): LOW QUALITY PROTEIN: tropomyosin beta chain [K10374]
- 115338507: tropomyosin beta chain isoform X7 [K09290]
- TPM3 (115346352): tropomyosin alpha-3 chain isoform X1 [K09290]
- TPM4 (115348892): tropomyosin alpha-4 chain isoform X1 [K10375]
- TTN (115343298): titin [K12567; EC 2.7.11.1]
- MYOT (115334185): myotilin isoform X1 [K19875]
- TCAP (115344980): telethonin [K19879]
- SYNPO2 (115345935): synaptopodin-2 [K24066]
- NEB (115343290): LOW QUALITY PROTEIN: nebulin [K18267]
- NEBL (115339250): nebulette isoform X2 [K25865]
- MYOZ3 (115334027): myozenin-3 isoform X1 [K26050]
- MYOZ2 (115346054): myozenin-2 isoform X1 [K26050]
- MYOZ1 (115348520): myozenin-1 isoform X1 [K26050]
- PDLIM4 (115334260): PDZ and LIM domain protein 4 [K23353]
- PDLIM3 (115344615): PDZ and LIM domain protein 3 isoform X1 [K23353]
- PDLIM1 (115348567): PDZ and LIM domain protein 1 isoform X1 [K23353]
- PDLIM2 (115350119): LOW QUALITY PROTEIN: PDZ and LIM domain protein 2 [K23353]
- CAPZA1 (115335429): F-actin-capping protein subunit alpha-1 [K10364]
- CAPZA2 (115341657): LOW QUALITY PROTEIN: F-actin-capping protein subunit alpha-2 [K10364]
- CAPZA3 (115352768): F-actin-capping protein subunit alpha-3 [K10364]
- CAPZB (115342438): F-actin-capping protein subunit beta isoform X1 [K10365]
- XIRP1 (115339751): xin actin-binding repeat-containing protein 1 isoform X2 [K27381]
- NRAP (115347958): nebulin-related-anchoring protein isoform X1 [K24421]
- MYPN (115347964): LOW QUALITY PROTEIN: myopalladin [K22028]
- PDLIM7 (115334016): PDZ and LIM domain protein 7 isoform X1 [K19867]
- PDLIM5 (115339828): PDZ and LIM domain protein 5 isoform X1 [K19867]
- LDB3 (115348397): LIM domain-binding protein 3 isoform X1 [K19867]
- TMOD1 (115336919): tropomodulin-1 isoform X1 [K10370]
- 115341488: tropomodulin-3 isoform X1 [K10370]
- 115341684: tropomodulin-2 [K10370]
- TMOD4 (115345556): tropomodulin-4 [K10370]
- ZYX (115343992): zyxin isoform X1 [K06273]
- FHL1 (115333513): four and a half LIM domains protein 1 isoform X1 [K14365]
- FHL2 (115334736): four and a half LIM domains protein 2 [K14380]
- FHL3 (115351639): four and a half LIM domains protein 3 isoform X1 [K24414]
- C11H10orf71 (115348463): cardiac-enriched FHL2-interacting protein [K28413]
- LMOD1 (115335177): leiomodin-1 isoform X1 [K22030]
- LMOD2 (115342182): leiomodin-2 [K22030]
- LMOD3 (115353893): leiomodin-3 [K22030]
- ANKRD1 (115348574): ankyrin repeat domain-containing protein 1 [K21433]
- ANKRD2 (115348197): LOW QUALITY PROTEIN: ankyrin repeat domain-containing protein 2 [K21434]
- FMNL2 (115342429): formin-like protein 2 isoform X1 [K23957]
- FMNL1 (115344976): LOW QUALITY PROTEIN: formin-like protein 1 [K23957]
- FMNL3 (115350951): LOW QUALITY PROTEIN: formin-like protein 3 [K23957]
- 115352073: inverted formin-2-like [K23958]
- 121232618: inverted formin-2-like isoform X1 [K23958]
- DAAM2 (115350081): disheveled-associated activator of morphogenesis 2 isoform X1 [K04512]
- DAAM1 (115353773): disheveled-associated activator of morphogenesis 1 isoform X1 [K04512]
- DIAPH2 (115333572): protein diaphanous homolog 2 isoform X1 [K05741]
- DIAPH3 (115350734): protein diaphanous homolog 3 isoform X1 [K05745]
- FMN2 (115350146): formin-2 isoform X1 [K02184]
- MYOM1 (115340088): myomesin-1 isoform X1 [K24495]
- MYOM2 (115351260): myomesin-2 [K24495]
- MYOM3 (115352093): myomesin-3 isoform X1 [K24495]
- ENO3 (115338392): beta-enolase [K01689; EC 4.2.1.11]
- ENO1 (115342950): alpha-enolase isoform X1 [K01689; EC 4.2.1.11]
- ENO2 (115343823): gamma-enolase isoform X1 [K01689; EC 4.2.1.11]
- ANK2 (115344042): ankyrin-2 [K09255]
- CKM (115338550): creatine kinase M-type [K27382; EC 2.7.3.2]
- TRIM54 (115350976): tripartite motif-containing protein 54 [K10653]
- TRIM55 (115340594): tripartite motif-containing protein 55 isoform X1 [K10654]
- TRIM63 (115351766): E3 ubiquitin-protein ligase TRIM63 isoform X1 [K10655; EC 2.3.2.27]
- AMPD1 (115335444): AMP deaminase 1 isoform X1 [K01490; EC 3.5.4.6]
- AMPD2 (115335490): AMP deaminase 2 isoform X1 [K01490; EC 3.5.4.6]
- AMPD3 (115351526): AMP deaminase 3 isoform X1 [K01490; EC 3.5.4.6]
- OBSCN (115338882): obscurin isoform X1 [K17531; EC 2.7.11.1]
- CAPN3 (115349507): calpain-3 isoform X1 [K08573; EC 3.4.22.54]
- PLEC (115340257): plectin isoform X5 [K10388]
- SYNE3 (115338236): nesprin-3 isoform X1 [K21761]
- SYNE1 (115344769): nesprin-1 isoform X1 [K19326]
- SYNE2 (115338628): nesprin-2 isoform X1 [K19346]
- SUN1 (115335604): SUN domain-containing protein 1 isoform X6 [K19347]
- SUN2 (115352332): SUN domain-containing protein 2 [K19347]
- TMEM43 (115353687): transmembrane protein 43 [K27488]
- LBR (115350139): delta(14)-sterol reductase LBR [K19532; EC 1.3.1.70]
- LMNA (115346053): lamin [K12641]
- LMNB1 (115336644): lamin-B1 isoform X1 [K07611]
- 115341198: lamin-L(III)-like isoform X1 [K07611]
- LMNB2 (115348827): lamin-B2 [K07611]

Name of this pathway: Cytoskeleton in muscle cells - Aquila chrysaetos chrysaetos (golden eagle)
KEGG pathway achc04820
Class: Cellular Processes > Cell motility
